L-cysteine biosynthesis in Nocardioides antri

Class: Amino-acid biosynthesis. Proteins placed by automatic annotation (unreviewed entries).

Sub-pathway: L-cysteine from L-homocysteine and L-serine
Step 1 of 2: cystathionine beta-synthase (EC 4.2.1.22). Genes: F0U47_18210 (A0A5B1M1N5)
  L-homocysteine + L-serine = L,L-cystathionine + H2O [RHEA:10112]
